Subunit: BTN2A2
Organism: Homo sapiens

Predicted complexes listed under this subunit:
PTK7, BTN2A1, BTN2A2 [hu.MAP]
CD1E, KCNJ8, BTN2A2 [hu.MAP3]
SFT2D3, BTN2A1, BTN2A2 [hu.MAP2]
BTN2A1, BTN2A2 [hu.MAP2, hu.MAP3]
UPK3BL2, BTN2A1, BTN2A2 [hu.MAP3]
SFT2D3, BTN2A1, BTN2A2, TMX4 [hu.MAP2]
UPK3BL2, BTN2A1, BTN2A2, TMX4 [hu.MAP3]
PTK7, BTN2A1, BTN2A2, TMX4, CNNM2 [hu.MAP]
UPK3BL1, EVA1C, SFT2D3, BTN2A1, BTN2A2, TMX4 [hu.MAP2]